Organism: Alicyclobacillus sacchari. Proteins placed by automatic annotation (unreviewed entries).

Sub-pathway: iminoaspartate from L-aspartate (oxidase route)
Step 1 of 1: L-aspartate oxidase (EC 1.4.3.16). Genes: C7445_101407 (A0A4R8LX57)
  L-aspartate + O2 = iminosuccinate + H2O2 [RHEA:25876]

Sub-pathway: nicotinate D-ribonucleotide from nicotinate
Step 1 of 1: nicotinate phosphoribosyltransferase (EC 6.3.4.21). Genes: C7445_10467 (A0A4R8LSJ7)
  5-phospho-alpha-D-ribose 1-diphosphate + nicotinate + ATP + H2O = nicotinate beta-D-ribonucleotide + ADP + phosphate + diphosphate [RHEA:36163]

Sub-pathway: quinolinate from iminoaspartate
Step 1 of 1: quinolinate synthase (EC 2.5.1.72). Genes: nadA (C7445_101406, A0A4R8LUN9)
  iminosuccinate + dihydroxyacetone phosphate = quinolinate + phosphate + 2 H2O + H(+) [RHEA:25888]

Sub-pathway: nicotinate D-ribonucleotide from quinolinate
Step 1 of 1: nicotinate-nucleotide diphosphorylase (carboxylating) (EC 2.4.2.19). Genes: C7445_101408 (A0A4R8LXH8)
  nicotinate beta-D-ribonucleotide + CO2 + diphosphate = quinolinate + 5-phospho-alpha-D-ribose 1-diphosphate + 2 H(+) [RHEA:12733]

Sub-pathway: deamido-NAD(+) from nicotinate D-ribonucleotide
Step 1 of 1: nicotinate-nucleotide adenylyltransferase (EC 2.7.7.18). Genes: nadD (C7445_105221, A0A4V3HEK9)
  nicotinate beta-D-ribonucleotide + ATP + H(+) = deamido-NAD(+) + diphosphate [RHEA:22860]

Sub-pathway: NAD(+) from deamido-NAD(+) (ammonia route)
Step 1 of 1: NAD(+) synthase (EC 6.3.1.5). Genes: nadE (C7445_10158, A0A4R8LW98)
  deamido-NAD(+) + NH4(+) + ATP = AMP + diphosphate + NAD(+) + H(+) [RHEA:21188]

Pathway: NAD(+) biosynthesis (cofactor biosynthesis) in Alicyclobacillus sacchari.
